Pathway: D-Amino acid metabolism - Citrobacter arsenatis
KEGG pathway cars00470
Organism: Citrobacter arsenatis (Prokaryotes > Bacteria > Enterobacteria > Citrobacter)
Projected from a reference pathway through KEGG orthologs, so not all of it need apply to this organism.
Class: Metabolism > Metabolism of other amino acids

Reactions:
  D-Ornithine => Putrescine. D-Ornithine <=> Putrescine + CO2 (R12304, EC 4.1.1.116). Catalysed by D-ornithine/D-lysine decarboxylase: E1B03_18525.
  L-Arginine <=> D-Arginine (R00567, EC 5.1.1.10). Catalysed by amino-acid racemase: E1B03_21550.
  L-Alanine <=> D-Alanine (R00401, EC 5.1.1.1). Catalysed by alanine racemase: alr (E1B03_02725), alr (E1B03_15330).
  D-Alanine => D-Alanyl-D-alanine. ATP + 2 D-Alanine <=> ADP + Orthophosphate + D-Alanyl-D-alanine (R01150, EC 6.3.2.4). Catalysed by D-alanine-D-alanine ligase: E1B03_05005, ddlA (E1B03_06575).
  L-Aspartate <=> D-Aspartate (R00491, EC 5.1.1.13). Catalysed by aspartate racemase: E1B03_17780.
  L-Glutamine <=> D-Glutamine (R00579, EC 5.1.1.10). Catalysed by amino-acid racemase: E1B03_21550.
  D-Glutamine => D-Glutamate. D-Glutamine + H2O <=> D-Glutamate + Ammonia (R01579, EC 3.5.1.2). Catalysed by glutaminase: glsA (E1B03_08795), E1B03_13165.
  D-Glutamate => UDP-N-acetylmuramoyl-L-alanyl-D-glutamate. ATP + UDP-N-acetylmuramoyl-L-alanine + D-Glutamate <=> ADP + Orthophosphate + UDP-N-acetylmuramoyl-L-alanyl-D-glutamate (R02783, EC 6.3.2.9). Catalysed by UDP-N-acetylmuramoylalanine--D-glutamate ligase: murD (E1B03_04985).
  N-Acetyl-D-glutamate <=> N-Acetyl-L-glutamate (R13097, EC 5.1.1.25). Catalysed by L-Ala-D/L-Glu epimerase / N-acetyl-D-glutamate racemase: E1B03_14070.
  L-Glutamate <=> D-Glutamate (R00260, EC 5.1.1.3). Catalysed by glutamate racemase: murI (E1B03_02255).
  L-Serine <=> D-Serine (R00589, EC 5.1.1.10). Catalysed by amino-acid racemase: E1B03_21550.
  D-Serine <=> Pyruvate. D-Serine <=> Pyruvate + Ammonia (R00221, EC 4.3.1.18). Catalysed by D-serine dehydratase: dsdA (E1B03_26030).
  L-Ornithine <=> D-Ornithine (R00672, EC 5.1.1.10, 5.1.1.12). Catalysed by ornithine racemase: E1B03_18515; amino-acid racemase: E1B03_21550.
  D-Phenylalanine => Phenylpyruvate. D-Phenylalanine + H2O + Quinone <=> Phenylpyruvate + Ammonia + Hydroquinone (R01374, EC 1.4.5.1). Catalysed by D-amino-acid dehydrogenase: E1B03_15335.
  L-Cysteine <=> D-Cysteine (R00903, EC 5.1.1.10). Catalysed by amino-acid racemase: E1B03_21550.
  D-Cysteine => Pyruvate. D-Cysteine + H2O <=> Hydrogen sulfide + Ammonia + Pyruvate (R01874, EC 4.4.1.15). Catalysed by D-cysteine desulfhydrase: dcyD (E1B03_16355).
  LL-2,6-Diaminoheptanedioate <=> meso-2,6-Diaminoheptanedioate (R02735, EC 5.1.1.7). Catalysed by diaminopimelate epimerase: dapF (E1B03_01425).
  meso-2,6-Diaminoheptanedioate => L-Lysine. meso-2,6-Diaminoheptanedioate <=> L-Lysine + CO2 (R00451, EC 4.1.1.20). Catalysed by diaminopimelate decarboxylase: lysA (E1B03_21520).
  L-Lysine <=> D-Lysine (R00460, EC 5.1.1.10). Catalysed by amino-acid racemase: E1B03_21550.
  D-Lysine => Cadaverine. D-Lysine <=> Cadaverine + CO2 (R12305, EC 4.1.1.116). Catalysed by D-ornithine/D-lysine decarboxylase: E1B03_18525.
